Sopen02g034180 targets
Solanum pennellii, PlantRegMap

Method: promoter scan with the factor's binding motif, no further support

Genes with the motif in their promoter (866):
Sopen00g002420, Sopen00g003360, Sopen00g006560, Sopen00g007890, Sopen00g008980, Sopen00g010370, Sopen00g013280, Sopen00g013350, Sopen00g014250, Sopen01g001130, Sopen01g001660, Sopen01g002100, Sopen01g002140, Sopen01g002420, Sopen01g002690, Sopen01g003080, Sopen01g003540, Sopen01g003770, Sopen01g004170, Sopen01g004330, Sopen01g004470, Sopen01g005800, Sopen01g006420, Sopen01g006520, Sopen01g006950,
Sopen01g007190, Sopen01g007650, Sopen01g007990, Sopen01g008190, Sopen01g008890, Sopen01g009920, Sopen01g010530, Sopen01g011000, Sopen01g011430, Sopen01g011740, Sopen01g012420, Sopen01g012450, Sopen01g015150, Sopen01g016930, Sopen01g017640, Sopen01g017680, Sopen01g018380, Sopen01g018560, Sopen01g020120, Sopen01g020130, Sopen01g022260, Sopen01g022320, Sopen01g025310, Sopen01g025740, Sopen01g026280,
Sopen01g026790, Sopen01g026920, Sopen01g027180, Sopen01g028350, Sopen01g028900, Sopen01g028980, Sopen01g029840, Sopen01g030780, Sopen01g031310, Sopen01g031640, Sopen01g031780, Sopen01g031840, Sopen01g032300, Sopen01g032320, Sopen01g032570, Sopen01g032990, Sopen01g033100, Sopen01g033110, Sopen01g033870, Sopen01g034530, Sopen01g035500, Sopen01g035620, Sopen01g036250, Sopen01g036910, Sopen01g037100,
Sopen01g037360, Sopen01g037650, Sopen01g037660, Sopen01g037970, Sopen01g038850, Sopen01g039720, Sopen01g042650, Sopen01g043900, Sopen01g044110, Sopen01g044620, Sopen01g045350, Sopen01g045930, Sopen01g047400, Sopen01g047440, Sopen01g047650, Sopen01g048100, Sopen01g048120, Sopen01g048660, Sopen01g048840, Sopen01g049280, Sopen01g049490, Sopen01g049630, Sopen01g050240, Sopen01g050560, Sopen01g050700,
Sopen01g050840, Sopen01g051260, Sopen01g051270, Sopen01g051330, Sopen01g051680, Sopen01g051790, Sopen01g051890, Sopen01g052310, Sopen01g053080, Sopen01g053240, Sopen01g053950, Sopen01g054070, Sopen02g001320, Sopen02g002100, Sopen02g002600, Sopen02g002770, Sopen02g004710, Sopen02g005320, Sopen02g005630, Sopen02g005640, Sopen02g006190, Sopen02g007240, Sopen02g008380, Sopen02g008430, Sopen02g008960,
Sopen02g009040, Sopen02g009320, Sopen02g009950, Sopen02g009960, Sopen02g010170, Sopen02g010430, Sopen02g011790, Sopen02g012200, Sopen02g012660, Sopen02g012970, Sopen02g013080, Sopen02g013090, Sopen02g014090, Sopen02g014200, Sopen02g014280, Sopen02g014760, Sopen02g014870, Sopen02g014930, Sopen02g016100, Sopen02g016120, Sopen02g016490, Sopen02g016510, Sopen02g017070, Sopen02g017140, Sopen02g017240,
Sopen02g017710, Sopen02g017720, Sopen02g018040, Sopen02g018080, Sopen02g018600, Sopen02g019620, Sopen02g020250, Sopen02g020270, Sopen02g020510, Sopen02g021110, Sopen02g021360, Sopen02g021380, Sopen02g021410, Sopen02g022390, Sopen02g023020, Sopen02g023060, Sopen02g023240, Sopen02g023900, Sopen02g023950, Sopen02g024060, Sopen02g024110, Sopen02g024200, Sopen02g024430, Sopen02g025340, Sopen02g025350,
Sopen02g025720, Sopen02g025990, Sopen02g026140, Sopen02g026300, Sopen02g027450, Sopen02g027890, Sopen02g028450, Sopen02g028900, Sopen02g029370, Sopen02g029850, Sopen02g030210, Sopen02g030280, Sopen02g030750, Sopen02g030980, Sopen02g031170, Sopen02g031430, Sopen02g031570, Sopen02g032580, Sopen02g032640, Sopen02g034510, Sopen02g034680, Sopen02g035040, Sopen02g035710, Sopen02g036150, Sopen02g036710,
Sopen02g036720, Sopen02g037370, Sopen02g037810, Sopen02g038310, Sopen02g038770, Sopen02g039040, Sopen03g001010, Sopen03g001500, Sopen03g001750, Sopen03g003110, Sopen03g003240, Sopen03g003330, Sopen03g003510, Sopen03g005160, Sopen03g005180, Sopen03g005650, Sopen03g005980, Sopen03g006860, Sopen03g007830, Sopen03g008300, Sopen03g008320, Sopen03g008590, Sopen03g008750, Sopen03g008810, Sopen03g009220,
Sopen03g010530, Sopen03g011040, Sopen03g011050, Sopen03g011350, Sopen03g012180, Sopen03g012610, Sopen03g012680, Sopen03g013610, Sopen03g013680, Sopen03g013720, Sopen03g013730, Sopen03g013900, Sopen03g014080, Sopen03g014520, Sopen03g016280, Sopen03g017230, Sopen03g017650, Sopen03g018650, Sopen03g018970, Sopen03g019450, Sopen03g020100, Sopen03g021820, Sopen03g022590, Sopen03g022640, Sopen03g022950,
Sopen03g023310, Sopen03g023940, Sopen03g024000, Sopen03g024870, Sopen03g025320, Sopen03g025500, Sopen03g026680, Sopen03g027220, Sopen03g027400, Sopen03g027570, Sopen03g027720, Sopen03g028120, Sopen03g028310, Sopen03g028520, Sopen03g029300, Sopen03g029460, Sopen03g030660, Sopen03g030750, Sopen03g030760, Sopen03g030830, Sopen03g031340, Sopen03g032720, Sopen03g032950, Sopen03g033210, Sopen03g033470,
Sopen03g033500, Sopen03g033720, Sopen03g033970, Sopen03g034200, Sopen03g034470, Sopen03g034590, Sopen03g034750, Sopen03g035270, Sopen03g035420, Sopen03g035920, Sopen03g036500, Sopen03g036570, Sopen03g036910, Sopen03g036920, Sopen03g038300, Sopen03g038560, Sopen03g040520, Sopen03g040560, Sopen03g040950, Sopen03g041030, Sopen04g001180, Sopen04g001250, Sopen04g001580, Sopen04g002550, Sopen04g002990,
Sopen04g003030, Sopen04g003060, Sopen04g003740, Sopen04g004310, Sopen04g004740, Sopen04g004870, Sopen04g005440, Sopen04g005590, Sopen04g005640, Sopen04g006320, Sopen04g006820, Sopen04g007740, Sopen04g008090, Sopen04g008290, Sopen04g008390, Sopen04g008590, Sopen04g008600, Sopen04g008910, Sopen04g009130, Sopen04g009210, Sopen04g009860, Sopen04g011410, Sopen04g011740, Sopen04g011850, Sopen04g012900,
Sopen04g014920, Sopen04g014970, Sopen04g015130, Sopen04g015170, Sopen04g016330, Sopen04g016690, Sopen04g016890, Sopen04g016920, Sopen04g016940, Sopen04g018010, Sopen04g018170, Sopen04g019150, Sopen04g019880, Sopen04g020210, Sopen04g020500, Sopen04g022050, Sopen04g022080, Sopen04g022480, Sopen04g022550, Sopen04g023660, Sopen04g023840, Sopen04g024170, Sopen04g025420, Sopen04g026230, Sopen04g026260,
Sopen04g026800, Sopen04g027060, Sopen04g027220, Sopen04g027750, Sopen04g027970, Sopen04g028280, Sopen04g028440, Sopen04g028560, Sopen04g030060, Sopen04g030370, Sopen04g030940, Sopen04g031050, Sopen04g031240, Sopen04g031520, Sopen04g032780, Sopen04g033360, Sopen04g033570, Sopen04g033820, Sopen04g034450, Sopen04g034520, Sopen04g034560, Sopen04g035180, Sopen04g035370, Sopen04g035520, Sopen04g035670,
Sopen04g036010, Sopen04g036220, Sopen05g002080, Sopen05g002130, Sopen05g002160, Sopen05g002980, Sopen05g003730, Sopen05g004590, Sopen05g004870, Sopen05g005230, Sopen05g005450, Sopen05g006470, Sopen05g008320, Sopen05g008380, Sopen05g008420, Sopen05g008560, Sopen05g008670, Sopen05g010420, Sopen05g010480, Sopen05g010490, Sopen05g011080, Sopen05g011730, Sopen05g011970, Sopen05g013050, Sopen05g013190,
Sopen05g013390, Sopen05g013400, Sopen05g013620, Sopen05g013860, Sopen05g014430, Sopen05g014910, Sopen05g015730, Sopen05g016110, Sopen05g016120, Sopen05g016130, Sopen05g017130, Sopen05g019030, Sopen05g020260, Sopen05g021010, Sopen05g022740, Sopen05g023060, Sopen05g026450, Sopen05g026630, Sopen05g027110, Sopen05g027400, Sopen05g027420, Sopen05g027430, Sopen05g027460, Sopen05g027540, Sopen05g027680,
Sopen05g027850, Sopen05g028650, Sopen05g028860, Sopen05g029250, Sopen05g029670, Sopen05g030770, Sopen05g030950, Sopen05g030960, Sopen05g031160, Sopen05g031470, Sopen05g031610, Sopen05g032720, Sopen05g033090, Sopen05g033200, Sopen05g033460, Sopen05g034120, Sopen05g034160, Sopen05g034190, Sopen05g034260, Sopen05g034790, Sopen06g001270, Sopen06g001360, Sopen06g001910, Sopen06g002180, Sopen06g002190,
Sopen06g002270, Sopen06g002890, Sopen06g003280, Sopen06g004260, Sopen06g004270, Sopen06g004400, Sopen06g004880, Sopen06g005260, Sopen06g006020, Sopen06g008960, Sopen06g009370, Sopen06g009380, Sopen06g010420, Sopen06g011000, Sopen06g011120, Sopen06g011430, Sopen06g011440, Sopen06g012440, Sopen06g012950, Sopen06g013250, Sopen06g013470, Sopen06g013770, Sopen06g013830, Sopen06g013980, Sopen06g014470,
Sopen06g014700, Sopen06g015420, Sopen06g015570, Sopen06g015630, Sopen06g016040, Sopen06g017370, Sopen06g018200, Sopen06g018850, Sopen06g019490, Sopen06g019530, Sopen06g019660, Sopen06g019740, Sopen06g020450, Sopen06g020830, Sopen06g021280, Sopen06g022410, Sopen06g022520, Sopen06g022840, Sopen06g023210, Sopen06g023240, Sopen06g023350, Sopen06g023620, Sopen06g023630, Sopen06g023640, Sopen06g023670,
Sopen06g024210, Sopen06g024440, Sopen06g024710, Sopen06g024870, Sopen06g025040, Sopen06g025710, Sopen06g026400, Sopen06g026450, Sopen06g026530, Sopen06g026650, Sopen06g026790, Sopen06g027050, Sopen06g028210, Sopen06g029410, Sopen06g029440, Sopen06g029660, Sopen06g030510, Sopen06g030640, Sopen06g031260, Sopen06g031280, Sopen06g031730, Sopen06g031910, Sopen06g031930, Sopen06g032230, Sopen06g033160,
Sopen06g035510, Sopen07g001200, Sopen07g001810, Sopen07g002780, Sopen07g003150, Sopen07g003230, Sopen07g003660, Sopen07g003840, Sopen07g003850, Sopen07g006060, Sopen07g006350, Sopen07g006420, Sopen07g006850, Sopen07g007160, Sopen07g008340, Sopen07g008740, Sopen07g008770, Sopen07g008860, Sopen07g009510, Sopen07g010850, Sopen07g014520, Sopen07g014950, Sopen07g015680, Sopen07g016450, Sopen07g019560,
Sopen07g019830, Sopen07g020190, Sopen07g021100, Sopen07g021900, Sopen07g022650, Sopen07g023190, Sopen07g023290, Sopen07g024370, Sopen07g025200, Sopen07g025550, Sopen07g025580, Sopen07g026530, Sopen07g026690, Sopen07g027170, Sopen07g028140, Sopen07g028610, Sopen07g028630, Sopen07g028710, Sopen07g028920, Sopen07g028960, Sopen07g029760, Sopen07g030210, Sopen07g030520, Sopen07g032010, Sopen07g032270,
Sopen07g032430, Sopen07g032890, Sopen07g033110, Sopen07g033710, Sopen07g033890, Sopen07g034800, Sopen08g001730, Sopen08g002900, Sopen08g003080, Sopen08g003700, Sopen08g004390, Sopen08g005880, Sopen08g008110, Sopen08g008120, Sopen08g008150, Sopen08g008240, Sopen08g009790, Sopen08g010010, Sopen08g010480, Sopen08g010970, Sopen08g011580, Sopen08g012070, Sopen08g012640, Sopen08g012710, Sopen08g012740,
Sopen08g012960, Sopen08g013580, Sopen08g013710, Sopen08g015450, Sopen08g015460, Sopen08g015650, Sopen08g016430, Sopen08g018820, Sopen08g018870, Sopen08g019620, Sopen08g020270, Sopen08g021090, Sopen08g022070, Sopen08g022180, Sopen08g023220, Sopen08g023730, Sopen08g023990, Sopen08g024740, Sopen08g024750, Sopen08g025060, Sopen08g025290, Sopen08g026100, Sopen08g026190, Sopen08g027550, Sopen08g028400,
Sopen08g029890, Sopen08g030040, Sopen08g030200, Sopen08g030210, Sopen08g030620, Sopen08g031210, Sopen08g031260, Sopen08g031300, Sopen09g001100, Sopen09g001190, Sopen09g001670, Sopen09g001740, Sopen09g003260, Sopen09g005640, Sopen09g005930, Sopen09g006820, Sopen09g006840, Sopen09g008470, Sopen09g008580, Sopen09g010310, Sopen09g010750, Sopen09g011350, Sopen09g012160, Sopen09g016050, Sopen09g017040,
Sopen09g017490, Sopen09g018840, Sopen09g019210, Sopen09g020680, Sopen09g020940, Sopen09g021140, Sopen09g021150, Sopen09g021200, Sopen09g021980, Sopen09g022170, Sopen09g022850, Sopen09g022990, Sopen09g023150, Sopen09g023230, Sopen09g024060, Sopen09g026220, Sopen09g027180, Sopen09g027290, Sopen09g027370, Sopen09g027380, Sopen09g027450, Sopen09g027510, Sopen09g027580, Sopen09g028350, Sopen09g028720,
Sopen09g029020, Sopen09g029600, Sopen09g029740, Sopen09g029990, Sopen09g030210, Sopen09g030880, Sopen09g030890, Sopen09g030990, Sopen09g031530, Sopen09g034030, Sopen09g034140, Sopen09g034410, Sopen09g034940, Sopen09g035000, Sopen09g035010, Sopen09g036070, Sopen09g036480, Sopen10g001100, Sopen10g001440, Sopen10g001660, Sopen10g003180, Sopen10g003310, Sopen10g004600, Sopen10g004610, Sopen10g004700,
Sopen10g005380, Sopen10g005560, Sopen10g005640, Sopen10g007480, Sopen10g008410, Sopen10g009370, Sopen10g009380, Sopen10g009850, Sopen10g009900, Sopen10g009910, Sopen10g009960, Sopen10g010080, Sopen10g011280, Sopen10g011290, Sopen10g012300, Sopen10g013070, Sopen10g014210, Sopen10g014680, Sopen10g015350, Sopen10g015700, Sopen10g015710, Sopen10g015730, Sopen10g015880, Sopen10g017800, Sopen10g017830,
Sopen10g019090, Sopen10g019540, Sopen10g020080, Sopen10g020090, Sopen10g020370, Sopen10g021030, Sopen10g021270, Sopen10g021380, Sopen10g021680, Sopen10g022450, Sopen10g022610, Sopen10g023200, Sopen10g024290, Sopen10g025310, Sopen10g025960, Sopen10g026220, Sopen10g027320, Sopen10g027330, Sopen10g027960, Sopen10g028490, Sopen10g029520, Sopen10g030210, Sopen10g030670, Sopen10g032410, Sopen10g032610,
Sopen10g033600, Sopen10g034040, Sopen10g035040, Sopen10g035110, Sopen10g035670, Sopen10g035770, Sopen11g001990, Sopen11g002060, Sopen11g002120, Sopen11g002350, Sopen11g002820, Sopen11g003530, Sopen11g003650, Sopen11g003760, Sopen11g003790, Sopen11g003800, Sopen11g004880, Sopen11g005420, Sopen11g006430, Sopen11g006730, Sopen11g007420, Sopen11g008160, Sopen11g008280, Sopen11g009190, Sopen11g009790,
Sopen11g010510, Sopen11g010960, Sopen11g011090, Sopen11g011160, Sopen11g011660, Sopen11g013340, Sopen11g015400, Sopen11g015870, Sopen11g018700, Sopen11g020600, Sopen11g023140, Sopen11g023150, Sopen11g023220, Sopen11g023920, Sopen11g024190, Sopen11g024640, Sopen11g024860, Sopen11g025500, Sopen11g025620, Sopen11g026040, Sopen11g026250, Sopen11g026770, Sopen11g028620, Sopen11g028960, Sopen11g029990,
Sopen11g030070, Sopen11g030510, Sopen11g030520, Sopen11g030820, Sopen12g001120, Sopen12g002540, Sopen12g002650, Sopen12g003460, Sopen12g003510, Sopen12g003710, Sopen12g003940, Sopen12g005880, Sopen12g006180, Sopen12g006230, Sopen12g007130, Sopen12g007600, Sopen12g007620, Sopen12g007670, Sopen12g007680, Sopen12g008320, Sopen12g009320, Sopen12g009630, Sopen12g010070, Sopen12g012050, Sopen12g013260,
Sopen12g014610, Sopen12g014620, Sopen12g014740, Sopen12g015680, Sopen12g016250, Sopen12g016590, Sopen12g017080, Sopen12g017110, Sopen12g017540, Sopen12g018250, Sopen12g018270, Sopen12g019030, Sopen12g019880, Sopen12g021050, Sopen12g022350, Sopen12g022390, Sopen12g024200, Sopen12g024930, Sopen12g025340, Sopen12g026140, Sopen12g026610, Sopen12g026860, Sopen12g027830, Sopen12g027930, Sopen12g027960,
Sopen12g028270, Sopen12g029250, Sopen12g029310, Sopen12g029860, Sopen12g030550, Sopen12g031310, Sopen12g031380, Sopen12g031810, Sopen12g032350, Sopen12g032710, Sopen12g033270, Sopen12g033600, Sopen12g033990, Sopen12g034390, Sopen12g034550, Sopen12g034590
